Organism: Streptococcus hillyeri. Proteins placed by automatic annotation (unreviewed entries).

Sub-pathway: L-cysteine from L-serine
Step 1 of 2: serine O-acetyltransferase (EC 2.3.1.30). Genes: cysE (EAF07_04135, A0A3L9DYS5)
  L-serine + acetyl-CoA = O-acetyl-L-serine + CoA [RHEA:24560]
Step 2 of 2: cysteine synthase (EC 2.5.1.47). Genes: cysK (EAF07_06475, A0A3L9DQP4)
  O-acetyl-L-serine + hydrogen sulfide = L-cysteine + acetate [RHEA:14829]

Pathway: L-cysteine biosynthesis (amino-acid biosynthesis) in Streptococcus hillyeri.
